Organism: Natronorubrum aibiense. Proteins placed by automatic annotation (unreviewed entries).

Sub-pathway: XMP from IMP
Step 1 of 1: IMP dehydrogenase (EC 1.1.1.205). Genes: guaB (GCU68_14550, A0A5P9P666)
  IMP + NAD(+) + H2O = XMP + NADH + H(+) [RHEA:11708]

Pathway: XMP biosynthesis via de novo pathway (purine metabolism) in Natronorubrum aibiense.
